A KEGG organism pathway
Organism: Methylococcus geothermalis (Prokaryotes > Bacteria > other Gammaproteobacteria > Methylococcus)
Projected from a reference pathway through KEGG orthologs, so not all of it need apply to this organism.
Only part of this genome's gene assignments is listed here.

Interactions and regulation (reference wiring, genes placed by orthology):
  Key: -> activation, -| inhibition, => induced expression, =| repressed expression, --- binding, -+- dissociation, ..> indirect effect, -/- lost interaction, ... state change.
  beta-Lactam antibiotics -| GNH96_01755 [mrcA]; mrdA; GNH96_05745 [ftsI]; the complex of GNH96_07835 [acrB] + GNH96_10010 [acrA]/GNH96_10475 [acrA]/GNH96_11680 [acrA] + GNH96_00915 [oprM]

Genes:
  nagZ (GNH96_07225): beta-N-acetylhexosaminidase [K01207; EC 3.2.1.52]
  GNH96_10010: efflux RND transporter periplasmic adaptor subunit [K03585]
  GNH96_10475: efflux RND transporter periplasmic adaptor subunit [K03585]
  GNH96_11680: efflux RND transporter periplasmic adaptor subunit [K03585]
  GNH96_05745: penicillin-binding protein 2 [K03587; EC 3.4.16.4]
  GNH96_01755: PBP1A family penicillin-binding protein [K05366; EC 2.4.99.28, 3.4.16.4]
  mrdA (GNH96_02835): penicillin-binding protein 2 [K05515; EC 3.4.16.4]
  GNH96_07835: MMPL family transporter [K18138]
  GNH96_00915: efflux transporter outer membrane subunit [K18139]

Name of this pathway: beta-Lactam resistance - Methylococcus geothermalis
KEGG pathway metu01501
Class: Human Diseases > Drug resistance: antimicrobial
